Organism: Canis lupus familiaris
Source: Rat Genome Database Pathway Ontology annotations
Evidence codes: ISO sequence orthology

Genes annotated directly: ISO from SMPDB (22):
- AMBRA1 (autophagy and beclin 1 regulator 1)
- BECN1 (beclin 1)
- FIG4 (FIG4 phosphoinositide 5-phosphatase)
- IMPA1 (inositol monophosphatase 1)
- INPP1 (inositol polyphosphate-1-phosphatase)
- INPP4A (inositol polyphosphate-4-phosphatase type I A)
- INPP5J (inositol polyphosphate-5-phosphatase J)
- IPMK (inositol polyphosphate multikinase)
- IPPK (inositol-pentakisphosphate 2-kinase)
- ISYNA1 (inositol-3-phosphate synthase 1)
- ITPK1 (inositol-tetrakisphosphate 1-kinase)
- ITPKA (inositol-trisphosphate 3-kinase A)
- MINPP1 (multiple inositol-polyphosphate phosphatase 1)
- MIOX (myo-inositol oxygenase)
- PI4KA (phosphatidylinositol 4-kinase alpha)
- PIK3C3 (phosphatidylinositol 3-kinase catalytic subunit type 3)
- PIK3CA (phosphatidylinositol-4,5-bisphosphate 3-kinase catalytic subunit alpha)
- PIK3R4 (phosphoinositide-3-kinase regulatory subunit 4)
- PIKFYVE (phosphoinositide kinase, FYVE-type zinc finger containing)
- PLCD3 (phospholipase C delta 3)
- PTPMT1 (protein tyrosine phosphatase mitochondrial 1)
- VAC14 (VAC14 component of PIKFYVE complex)

Pathway: inositol metabolic pathway
Those metabolic reactions involved in the synthesis, utilization and/or degradation of inositol, a cyclic sugar alcohol occurring in a number of stereoisomers of which myo-inositol is the most prominent form. myo-inositol provides a structural basis for compounds such as inositol phosphates and phosphatidylinositols, which are secondary messengers in several signaling pathways.
Identifier: PW:0000046
Parent terms: is a carbohydrate metabolic pathway
